Clusters of the STRING functional association network
Organism: Gossypium raimondii

This domain is named PAZ after the proteins Piwi Argonaut and Zwille. This domain is found in two families of proteins that are involved in post-transcriptional gene silencing. These are the Piwi family and the Dicer family, that includes the Carpel ..., and RNAi-mediated antiviral immune response: A0A0D2PTX6, A0A0D2PZ92, A0A0D2R0L6, A0A0D2S080, A0A0D2SCA9, A0A0D2ST53, A0A0D2UGS1, A0A0D2UH40, A0A0D2VB83, A0A0D2VIU9
Mixed, incl. Transmembrane protein GPR107/GPR108-like, and Probable O-methyltransferase UstE-like: A0A0D2LW64, A0A0D2LYV2, A0A0D2MPJ1, A0A0D2MZ01, A0A0D2N1T2, A0A0D2N767, A0A0D2NF03, A0A0D2NX08, A0A0D2NY71, A0A0D2P0E0, A0A0D2PT80, A0A0D2PVF3, A0A0D2PX00, A0A0D2PY63, A0A0D2R7P0, A0A0D2R8T6, A0A0D2R9N8, A0A0D2R9P1, A0A0D2REK6, A0A0D2RTQ0, A0A0D2RTV9, A0A0D2S1Q7, A0A0D2S539, A0A0D2S5T1, A0A0D2SBM9, A0A0D2SED3, A0A0D2SFY1, A0A0D2SG44, A0A0D2SXL3, A0A0D2TJB2, A0A0D2TVT6, A0A0D2TXC9, A0A0D2U3L6, A0A0D2U7W3, A0A0D2UM64, A0A0D2UPP9, A0A0D2USC2, A0A0D2V0E2, A0A0D2VAW5, A0A0D2VBZ6, A0A0D2VFN1, A0A0D2W411
Mixed, incl. Transmembrane protein GPR107/GPR108-like, and Protein SWEETIE: A0A0D2LW64, A0A0D2LYV2, A0A0D2MZ01, A0A0D2N1T2, A0A0D2NX08, A0A0D2PT80, A0A0D2PVF3, A0A0D2PX00, A0A0D2R8T6, A0A0D2REK6, A0A0D2S539, A0A0D2S5T1, A0A0D2SBM9, A0A0D2SED3, A0A0D2SFY1, A0A0D2SXL3, A0A0D2U3L6, A0A0D2U7W3, A0A0D2UM64, A0A0D2UPP9, A0A0D2USC2, A0A0D2V0E2, A0A0D2VBZ6
Mixed, incl. Lung seven transmembrane receptor, and Protein SWEETIE: A0A0D2LW64, A0A0D2LYV2, A0A0D2MZ01, A0A0D2N1T2, A0A0D2NX08, A0A0D2PT80, A0A0D2S5T1, A0A0D2SXL3, A0A0D2U7W3, A0A0D2UM64, A0A0D2UPP9, A0A0D2VBZ6
Mixed, incl. Lung seven transmembrane receptor, and Tepsin, ENTH/VHS domain: A0A0D2MZ01, A0A0D2NX08, A0A0D2PT80, A0A0D2SXL3, A0A0D2U7W3, A0A0D2UM64, A0A0D2VBZ6
RNAi-mediated antiviral immune response, and Dicer dimerisation domain: A0A0D2PTX6, A0A0D2PZ92, A0A0D2R0L6, A0A0D2ST53, A0A0D2UH40
Protein SWEETIE, and Choline transporter-like: A0A0D2LW64, A0A0D2LYV2, A0A0D2N1T2, A0A0D2S5T1, A0A0D2UPP9
Mixed, incl. Phospholipid methyltransferase , and Transmembrane protein GPR107/GPR108-like: A0A0D2PVF3, A0A0D2PX00, A0A0D2R8T6, A0A0D2REK6, A0A0D2S539, A0A0D2SBM9, A0A0D2SED3, A0A0D2SFY1, A0A0D2U3L6, A0A0D2USC2, A0A0D2V0E2
Phospholipid methyltransferase , and Lung seven transmembrane receptor: A0A0D2PVF3, A0A0D2PX00, A0A0D2REK6, A0A0D2SBM9, A0A0D2USC2, A0A0D2V0E2
Mixed, incl. Arsenite methyltransferase-like, and Probable O-methyltransferase UstE-like: A0A0D2N767, A0A0D2NY71, A0A0D2P0E0, A0A0D2R9N8, A0A0D2R9P1, A0A0D2RTQ0, A0A0D2RTV9, A0A0D2S1Q7, A0A0D2SG44, A0A0D2TJB2, A0A0D2TXC9, A0A0D2VAW5, A0A0D2VFN1, A0A0D2W411
Mixed, incl. Arsenite methyltransferase-like, and Protein of unknown function (DUF1295): A0A0D2NY71, A0A0D2P0E0, A0A0D2R9N8, A0A0D2R9P1, A0A0D2RTV9, A0A0D2S1Q7, A0A0D2TJB2, A0A0D2VFN1
Gdt1 family, and Probable O-methyltransferase UstE-like: A0A0D2N767, A0A0D2SG44, A0A0D2TXC9, A0A0D2VAW5, A0A0D2W411
Mixed, incl. Receptor-like protein 23-like, and Leucine-rich repeats, typical (most populated) subfamily: A0A0D2M5B0, A0A0D2M715, A0A0D2MQH4, A0A0D2NAX5, A0A0D2NIJ2, A0A0D2NIU6, A0A0D2P3B5, A0A0D2PB37, A0A0D2PIN7, A0A0D2PIU7, A0A0D2PZD0, A0A0D2Q0Z1, A0A0D2Q1Z7, A0A0D2QCE4, A0A0D2QKX3, A0A0D2QLF8, A0A0D2QUA0, A0A0D2QV43, A0A0D2QYI3, A0A0D2QZ18, A0A0D2R012, A0A0D2R2R8, A0A0D2R2Y4, A0A0D2R351, A0A0D2R890, A0A0D2RBI3, A0A0D2RBP2, A0A0D2REM4, A0A0D2RER1, A0A0D2RER9, A0A0D2RHV5, A0A0D2RS61, A0A0D2RT26, A0A0D2S2I0, A0A0D2S2Y2, A0A0D2S3I0, A0A0D2S3K2, A0A0D2SEI7, A0A0D2SFE8, A0A0D2SN93, A0A0D2SP41, A0A0D2SW05, A0A0D2T813, A0A0D2T918, A0A0D2TFI0, A0A0D2TFI9, A0A0D2TG97, A0A0D2TH93, A0A0D2TY18, A0A0D2UHI1, A0A0D2UK03, A0A0D2V4X2, A0A0D2VAM6, A0A0D2VE09, A0A0D2VMS4, A0A0D2VZL9, B2ZAR8_GOSRA
Mixed, incl. Receptor-like protein 23-like, and Leucine-rich repeats, typical (most populated) subfamily: A0A0D2M715, A0A0D2MQH4, A0A0D2NAX5, A0A0D2NIJ2, A0A0D2NIU6, A0A0D2PB37, A0A0D2PIN7, A0A0D2PZD0, A0A0D2Q0Z1, A0A0D2Q1Z7, A0A0D2QCE4, A0A0D2QKX3, A0A0D2QLF8, A0A0D2QUA0, A0A0D2QV43, A0A0D2QZ18, A0A0D2R012, A0A0D2R2R8, A0A0D2R2Y4, A0A0D2R351, A0A0D2R890, A0A0D2RBI3, A0A0D2RBP2, A0A0D2REM4, A0A0D2RER1, A0A0D2RER9, A0A0D2RHV5, A0A0D2RS61, A0A0D2RT26, A0A0D2S2I0, A0A0D2S2Y2, A0A0D2S3I0, A0A0D2S3K2, A0A0D2SEI7, A0A0D2SFE8, A0A0D2SN93, A0A0D2SP41, A0A0D2SW05, A0A0D2T813, A0A0D2T918, A0A0D2TFI0, A0A0D2TFI9, A0A0D2TG97, A0A0D2TH93, A0A0D2TY18, A0A0D2UHI1, A0A0D2VAM6, A0A0D2VE09, A0A0D2VMS4, A0A0D2VZL9, B2ZAR8_GOSRA
Leucine-rich repeat, typical subtype, and Structural constituent of cell wall: A0A0D2M715, A0A0D2NAX5, A0A0D2NIJ2, A0A0D2NIU6, A0A0D2PB37, A0A0D2PIN7, A0A0D2PZD0, A0A0D2Q0Z1, A0A0D2Q1Z7, A0A0D2QKX3, A0A0D2QLF8, A0A0D2QV43, A0A0D2QZ18, A0A0D2R2R8, A0A0D2R2Y4, A0A0D2R351, A0A0D2R890, A0A0D2RBI3, A0A0D2RBP2, A0A0D2RER1, A0A0D2RER9, A0A0D2RHV5, A0A0D2RS61, A0A0D2RT26, A0A0D2S2I0, A0A0D2S2Y2, A0A0D2S3K2, A0A0D2SEI7, A0A0D2SFE8, A0A0D2SN93, A0A0D2SP41, A0A0D2SW05, A0A0D2T918, A0A0D2TFI0, A0A0D2TFI9, A0A0D2TG97, A0A0D2TH93, A0A0D2TY18, A0A0D2UHI1, A0A0D2VAM6, A0A0D2VE09, A0A0D2VMS4, A0A0D2VZL9, B2ZAR8_GOSRA
Mostly uncharacterized, incl. Leucine-rich repeats, typical (most populated) subfamily, and C-JID domain: A0A0D2M715, A0A0D2NAX5, A0A0D2NIJ2, A0A0D2NIU6, A0A0D2PB37, A0A0D2PIN7, A0A0D2PZD0, A0A0D2Q1Z7, A0A0D2QKX3, A0A0D2QLF8, A0A0D2QZ18, A0A0D2R2R8, A0A0D2R2Y4, A0A0D2R351, A0A0D2RBI3, A0A0D2RBP2, A0A0D2RER1, A0A0D2RER9, A0A0D2RHV5, A0A0D2RS61, A0A0D2S2I0, A0A0D2SEI7, A0A0D2SN93, A0A0D2SP41, A0A0D2SW05, A0A0D2T918, A0A0D2TFI0, A0A0D2TG97, A0A0D2TH93, A0A0D2TY18, A0A0D2UHI1, A0A0D2VAM6, A0A0D2VE09, A0A0D2VMS4, A0A0D2VZL9, B2ZAR8_GOSRA
Mixed, incl. C-JID domain, and Receptor-like protein 23-like: A0A0D2M715, A0A0D2NIJ2, A0A0D2NIU6, A0A0D2PB37, A0A0D2PIN7, A0A0D2PZD0, A0A0D2Q1Z7, A0A0D2QKX3, A0A0D2QLF8, A0A0D2R2R8, A0A0D2R2Y4, A0A0D2RBP2, A0A0D2RER9, A0A0D2SEI7, A0A0D2SN93, A0A0D2SW05, A0A0D2TFI0, A0A0D2TY18, A0A0D2UHI1, A0A0D2VAM6, A0A0D2VE09, A0A0D2VMS4, A0A0D2VZL9
Mixed, incl. Response to symbiont, and Structural constituent of cell wall: A0A0D2PIN7, A0A0D2QLF8, A0A0D2R2R8, A0A0D2RBP2, A0A0D2RER9, A0A0D2SEI7, A0A0D2SN93, A0A0D2SW05, A0A0D2VE09, A0A0D2VZL9
Mixed, incl. Structural constituent of cell wall, and C-JID domain: A0A0D2PIN7, A0A0D2RBP2, A0A0D2SEI7, A0A0D2SN93, A0A0D2VE09
Mixed, incl. C-JID domain, and Leucine-rich repeats, typical (most populated) subfamily: A0A0D2M715, A0A0D2PB37, A0A0D2Q1Z7, A0A0D2QKX3, A0A0D2TFI0
Mostly uncharacterized, incl. Defense response to nematode, and Response to symbiont: A0A0D2NAX5, A0A0D2QZ18, A0A0D2RBI3, A0A0D2RER1, A0A0D2RHV5, A0A0D2RS61, A0A0D2S2I0, A0A0D2SP41, A0A0D2T918, A0A0D2TG97, A0A0D2TH93, B2ZAR8_GOSRA
Mixed, incl. Apical plasma membrane, and Receptor-like protein RLP12/44/30/35: A0A0D2NAX5, A0A0D2QZ18, A0A0D2RS61, A0A0D2T918, A0A0D2TH93
Mixed, incl. Defense response to nematode, and Response to symbiont: A0A0D2RBI3, A0A0D2RER1, A0A0D2RHV5, A0A0D2SP41, A0A0D2TG97
Receptor-like protein 23-like, and Leucine-rich repeat, typical subtype: A0A0D2Q0Z1, A0A0D2S2Y2, A0A0D2S3K2, A0A0D2SFE8, A0A0D2TFI9
Mixed, incl. Structural constituent of cell wall, and Receptor-like protein RLP12/44/30/35: A0A0D2MQH4, A0A0D2QUA0, A0A0D2REM4, A0A0D2S3I0, A0A0D2T813
Mixed, incl. cGMP metabolic process, and mRNA cis splicing, via spliceosome: A0A0D2M5B0, A0A0D2P3B5, A0A0D2QYI3, A0A0D2UK03, A0A0D2V4X2
Translin family, and PAZ domain superfamily: A0A0D2NN15, A0A0D2RLP9, A0A0D2S4E8, A0A0D2SIN5, A0A0D2V0M9, A0A0D2VBL7
Mixed, incl. mRNA cis splicing, via spliceosome, and Receptor-like protein 23-like: A0A0D2MT46, A0A0D2PIT3, A0A0D2SA97, A0A0D2VGM7, B456_N019300
Mixed, incl. Disease resistance protein, RPW8-like, and Receptor-like protein 23-like: A0A0D2PM01, A0A0D2Q217, A0A0D2QLZ8, A0A0D2TR17, A0A0D2VRT7
Mixed, incl. Leucine-rich repeats, typical (most populated) subfamily, and Leucine Rich repeats (2 copies): A0A0D2N0E7, A0A0D2NEM1, A0A0D2QAU7, A0A0D2RF42, A0A0D2RMD3, A0A0D2TN31, A0A0D2TQM1, A0A0D2UFN7, A0A0D2UUK2, A0A0D2UY19, A0A0D2W2N2
Mixed, incl. Structural constituent of cell wall, and Leucine-rich repeats, typical (most populated) subfamily: A0A0D2NEM1, A0A0D2RF42, A0A0D2RMD3, A0A0D2UUK2, A0A0D2W2N2
Mixed, incl. Receptor-like protein RLP12/44/30/35, and Detection of hormone stimulus: A0A0D2R127, A0A0D2TR09, A0A0D2TUJ3, A0A0D2U229, A0A0D2U5V0
Mixed, incl. Structural constituent of cell wall, and Receptor-like protein 23-like: A0A0D2N760, A0A0D2Q0G8, A0A0D2RSL7, A0A0D2TY80, A0A0D2U1S2, A0A0D2UT29
Mixed, incl. Leucine Rich repeat, and Tyrosine-protein kinase, active site: A0A0D2PM51, A0A0D2Q6Z9, A0A0D2RP42, A0A0D2SL44, A0A0D2ULY0
Mixed, incl. Structural constituent of cell wall, and Malectin-like domain: A0A0D2MAH1, A0A0D2N795, A0A0D2PYL1, A0A0D2U3W8, A0A0D2VJD2
Mixed, incl. Structural constituent of cell wall, and Leucine rich repeat 4: A0A0D2M7C2, A0A0D2PIP9, A0A0D2PSA7, A0A0D2SAX0, A0A0D2U470, A0A0D2V3B2, A0A0D2V4W9
Mixed, incl. Leucine Rich Repeat, and Structural constituent of cell wall: A0A0D2M718, A0A0D2MU43, A0A0D2N792, A0A0D2NGD4, A0A0D2PIA0, A0A0D2PIA7, A0A0D2PIB0, A0A0D2PIT8, A0A0D2PPK3, A0A0D2PQ10, A0A0D2PTF3, A0A0D2PXF9, A0A0D2PZP1, A0A0D2Q6N9, A0A0D2Q7K6, A0A0D2QCG1, A0A0D2QFT6, A0A0D2QJV2, A0A0D2QPY4, A0A0D2R0D4, A0A0D2R387, A0A0D2R3B1, A0A0D2R3B5, A0A0D2RB77, A0A0D2RKF8, A0A0D2RNU8, A0A0D2RPL0, A0A0D2RSZ8, A0A0D2RW22, A0A0D2SID9, A0A0D2SL73, A0A0D2SNR5, A0A0D2SV17, A0A0D2SV52, A0A0D2SXM6, A0A0D2SXN0, A0A0D2SY54, A0A0D2TDS0, A0A0D2TQM8, A0A0D2TQW7, A0A0D2TQY9, A0A0D2TW39, A0A0D2TXB9, A0A0D2U141, A0A0D2U184, A0A0D2U200, A0A0D2U4C9, A0A0D2U7R0, A0A0D2U875, A0A0D2USS6, A0A0D2V4F7, A0A0D2V8Y8, A0A0D2VE47, B456_N0253001, B456_N026100, A0A0D2VYZ2, A0A0D2W629
Mixed, incl. Leucine Rich Repeat, and Structural constituent of cell wall: A0A0D2MU43, A0A0D2N792, A0A0D2NGD4, A0A0D2PIA0, A0A0D2PIA7, A0A0D2PIB0, A0A0D2PIT8, A0A0D2PPK3, A0A0D2PQ10, A0A0D2PTF3, A0A0D2PXF9, A0A0D2PZP1, A0A0D2Q6N9, A0A0D2Q7K6, A0A0D2QFT6, A0A0D2QJV2, A0A0D2QPY4, A0A0D2R0D4, A0A0D2R3B1, A0A0D2R3B5, A0A0D2RB77, A0A0D2RNU8, A0A0D2RPL0, A0A0D2RSZ8, A0A0D2RW22, A0A0D2SID9, A0A0D2SL73, A0A0D2SNR5, A0A0D2SV17, A0A0D2SV52, A0A0D2SXM6, A0A0D2SXN0, A0A0D2SY54, A0A0D2TQM8, A0A0D2TQW7, A0A0D2TQY9, A0A0D2TW39, A0A0D2TXB9, A0A0D2U141, A0A0D2U184, A0A0D2U200, A0A0D2U4C9, A0A0D2U7R0, A0A0D2U875, A0A0D2USS6, A0A0D2V4F7, A0A0D2V8Y8, B456_N0253001, B456_N026100, A0A0D2VYZ2, A0A0D2W629
Mixed, incl. Leucine Rich Repeat, and Structural constituent of cell wall: A0A0D2MU43, A0A0D2NGD4, A0A0D2PIA0, A0A0D2PIA7, A0A0D2PIB0, A0A0D2PIT8, A0A0D2PPK3, A0A0D2PQ10, A0A0D2PTF3, A0A0D2PXF9, A0A0D2PZP1, A0A0D2Q7K6, A0A0D2QFT6, A0A0D2QJV2, A0A0D2QPY4, A0A0D2R0D4, A0A0D2R3B1, A0A0D2R3B5, A0A0D2RB77, A0A0D2RNU8, A0A0D2RPL0, A0A0D2RSZ8, A0A0D2RW22, A0A0D2SL73, A0A0D2SNR5, A0A0D2SV17, A0A0D2SV52, A0A0D2SXM6, A0A0D2SXN0, A0A0D2TQW7, A0A0D2TQY9, A0A0D2TW39, A0A0D2TXB9, A0A0D2U141, A0A0D2U184, A0A0D2U200, A0A0D2U4C9, A0A0D2U7R0, A0A0D2U875, A0A0D2V4F7, A0A0D2V8Y8, B456_N0253001, B456_N026100, A0A0D2VYZ2, A0A0D2W629
Mixed, incl. Leucine Rich Repeat, and Structural constituent of cell wall: A0A0D2MU43, A0A0D2PIA0, A0A0D2PIA7, A0A0D2PIB0, A0A0D2PIT8, A0A0D2PQ10, A0A0D2PTF3, A0A0D2PZP1, A0A0D2QFT6, A0A0D2QJV2, A0A0D2QPY4, A0A0D2R0D4, A0A0D2R3B1, A0A0D2R3B5, A0A0D2RB77, A0A0D2RNU8, A0A0D2RPL0, A0A0D2RSZ8, A0A0D2RW22, A0A0D2SNR5, A0A0D2SV17, A0A0D2SV52, A0A0D2SXM6, A0A0D2SXN0, A0A0D2TQW7, A0A0D2TQY9, A0A0D2U141, A0A0D2U184, A0A0D2U200, A0A0D2U4C9, A0A0D2U7R0, A0A0D2U875, A0A0D2V4F7, A0A0D2V8Y8, B456_N0253001, B456_N026100, A0A0D2VYZ2, A0A0D2W629
